EMBL GEMs Lactobacillus paralimentarius DSM 13961 JCM 10707: Transport, Outer Membrane Porin
Organism: Lactobacillus paralimentarius DSM 13961 JCM 10707
36 reactions and 1 gene.
The model file names no subsystems; reactions are grouped by the subsystem or pathway that their identifiers have in BiGG, VMH, KEGG or MetaCyc, so a group may be only a fragment of its pathway.

- L-alanine-D-glutamate-meso-2,6-diaminoheptanedioate-D-alanine [extracellular space] <=> L-alanine-D-glutamate-meso-2,6-diaminoheptanedioate-D-alanine [periplasm]. LalaDgluMdapDala (pentapeptide) transport via diffusion (extracellular to periplasm), no gene assigned.
- N-Acetylmuramate [extracellular space] => N-Acetylmuramate [periplasm]. N-acetylmuramate transport via diffusion (extracellular to periplasm), no gene assigned.
- L-Alanine [extracellular space] <=> L-Alanine [periplasm]. L-alanine transport via diffusion (extracellular to periplasm), no gene assigned.
- N-Acetyl-D-glucosamine(anhydrous)N-Acetylmuramic acid [extracellular space] <=> N-Acetyl-D-glucosamine(anhydrous)N-Acetylmuramic acid [periplasm]. GlcNAc-anhMurNAc transport via diffusion (extracellular to periplasm), no gene assigned.
- L-Arabinose [extracellular space] <=> L-Arabinose [periplasm]. L-arabinose transport via diffusion (extracellular to periplasm), no gene assigned.
- Arsenite [extracellular space] <=> Arsenite [periplasm]. Arsenite transport via diffusion (extracellular to periplasm), no gene assigned.
- L-Aspartate [extracellular space] <=> L-Aspartate [periplasm]. L-aspartate transport via diffusion (extracellular to periplasm), no gene assigned.
- Beta-Alanine [extracellular space] <=> Beta-Alanine [periplasm]. Beta-alanine transport via diffusion (extracellular to periplasm), no gene assigned.
- Calcium [extracellular space] <=> Calcium [periplasm]. Calcium (Ca+2) transport via diffusion (extracellular to periplasm) (EC 3.6.3.8), no gene assigned.
- Cadmium [extracellular space] <=> Cadmium [periplasm]. Cadmium (Cd+2) transport via diffusion (extracellular to periplasm), no gene assigned.
- Cellobiose [extracellular space] <=> Cellobiose [periplasm]. Cellobiose transport transport via diffusion extracellular to periplasm, encoded by WP_054643120.1.
- Cellobiose [periplasm] => Cellobiose [cytosol]. Cellobiose transport via permease, no gene assigned.
- Chloride [extracellular space] <=> Chloride [periplasm]. Chloride (Cl-1) transport via diffusion (extracellular to periplasm), no gene assigned.
- Co2+ [extracellular space] <=> Co2+ [periplasm]. Cobalt (Co+2) transport via diffusion (extracellular to periplasm), no gene assigned.
- L-Carnitine [extracellular space] <=> L-Carnitine [periplasm]. L-carnitine transport via diffusion (extracellular to periplasm), no gene assigned.
- Cu+ [extracellular space] <=> Cu+ [periplasm]. Copper (Cu+1) transport via diffusion (extracellular to periplasm), no gene assigned.
- D Arabinose [extracellular space] <=> D Arabinose [periplasm]. D-arabinose transport via diffusion (extracellular to periplasm), encoded by WP_054643120.1.
- D-Serine [extracellular space] <=> D-Serine [periplasm]. D-serine transport via diffusion (extracellular to periplasm), no gene assigned.
- D-Fructose [extracellular space] <=> D-Fructose [periplasm]. D-fructose transport via diffusion (extracellular to periplasm), no gene assigned.
- Sn-Glycero-3-phosphoethanolamine [extracellular space] <=> Sn-Glycero-3-phosphoethanolamine [periplasm]. Glycero-3-phosphoethanolamine transport via diffusion (extracellular to periplasm), no gene assigned.
- Glycerophosphoglycerol [extracellular space] <=> Glycerophosphoglycerol [periplasm]. Glycerophoglycerol transport via diffusion (extracellular to periplasm), no gene assigned.
- D-Galactose [extracellular space] <=> D-Galactose [periplasm]. D-galactose transport via diffusion (extracellular to periplasm), no gene assigned.
- D-Glucose [extracellular space] <=> D-Glucose [periplasm]. Glucose transport via diffusion (extracellular to periplasm), no gene assigned.
- Glycine [extracellular space] <=> Glycine [periplasm]. Glycine transport via diffusion (extracellular to periplasm), no gene assigned.
- H2O [extracellular space] <=> H2O [periplasm]. H2O transport via diffusion (extracellular to periplasm), spontaneous (no gene).
- L-Lysine [extracellular space] <=> L-Lysine [periplasm]. L-lysine transport via diffusion (extracellular to periplasm), no gene assigned.
- 2(alpha-D-Mannosyl)-D-glycerate [extracellular space] <=> 2(alpha-D-Mannosyl)-D-glycerate [periplasm]. 2-O-alpha-mannosyl-D-glycerate transport via diffusion (extracellular to periplasm), no gene assigned.
- Magnesium [extracellular space] <=> Magnesium [periplasm]. Magnesium (Mg+2) transport via diffusion (extracellular to periplasm), no gene assigned.
- Mn2+ [extracellular space] <=> Mn2+ [periplasm]. Manganese (Mn+2) transport via diffusion (extracellular to periplasm), no gene assigned.
- Ammonium [extracellular space] <=> Ammonium [periplasm]. Ammonia transport via diffusion (extracellular to periplasm), spontaneous (no gene).
- Nitrite [extracellular space] <=> Nitrite [periplasm]. Nitrite transport via diffusion (extracellular to periplasm), no gene assigned.
- Putrescine [extracellular space] <=> Putrescine [periplasm]. Putrescine transport via diffusion (extracellular to periplasm), no gene assigned.
- Pyruvate [extracellular space] <=> Pyruvate [periplasm]. Pyruvate transport via diffusion (extracellular to periplasm), no gene assigned.
- Raffinose [extracellular space] <=> Raffinose [periplasm]. Raffinose transport transport via diffusion extracellular to periplasm, encoded by WP_054643120.1.
- Salicin [extracellular space] <=> Salicin [periplasm]. Salicin transport transport via diffusion extracellular to periplasm, encoded by WP_054643120.1.
- D-Xylose [extracellular space] <=> D-Xylose [periplasm]. D-xylose transport via diffusion (extracellular to periplasm), no gene assigned.